# Cellular respiration > oxidative phosphorylation > cytochrome c reductase complex > component cytochrome c1

Organism: Lonicera japonica
Source: MapMan bin assignment (PLAZA 5.0)

Genes assigned to this bin (3):
- Lj7A607T33
- Lj9C503G6
- Lj7A607G34

Identifier: 2.4.3.2
Parent bin: Cellular respiration > oxidative phosphorylation > cytochrome c reductase complex
